Propanoate degradation in Crenobacter luteus

Class: Organic acid metabolism. Proteins placed by automatic annotation (unreviewed entries).

Member: aconitate hydratase (EC 4.2.1.3); 2-methylcitrate dehydratase (EC 4.2.1.79). Genes: prpD (AVW16_03130, A0A163B9Q1)
  citrate = D-threo-isocitrate [RHEA:10336]
  (2S,3S)-2-methylcitrate = 2-methyl-cis-aconitate + H2O [RHEA:17725]
Member: aconitate hydratase (EC 4.2.1.3); 2-methylisocitrate dehydratase (EC 4.2.1.99). Genes: AVW16_02795 (A0A161SBF6)
  citrate = D-threo-isocitrate [RHEA:10336]
  (2S,3R)-3-hydroxybutane-1,2,3-tricarboxylate = 2-methyl-cis-aconitate + H2O [RHEA:17941]
Member: methylisocitrate lyase (EC 4.1.3.30). Genes: prpB (AVW16_03120, A0A165EKT5)
  (2S,3R)-3-hydroxybutane-1,2,3-tricarboxylate = pyruvate + succinate [RHEA:16809]
